A KEGG organism pathway
Organism: Neisseria shayeganii (Prokaryotes > Bacteria > Betaproteobacteria > Neisseria)
Projected from a reference pathway through KEGG orthologs, so not all of it need apply to this organism.

[Reaction sequence 1 (genes listed for only part of it)]
1. L-Glutamate => 4-Aminobutanoate. Reaction R00261. No gene is listed for this step.
2. 4-Aminobutanoate <=> Succinate semialdehyde. 4-Aminobutanoate + 2-Oxoglutarate <=> Succinate semialdehyde + L-Glutamate (R01648, EC 2.6.1.19). Catalysed by 4-aminobutyrate aminotransferase: gabT (H3L94_07630).
3. Succinate semialdehyde => Succinate. Succinate semialdehyde + NAD+ + H2O <=> Succinate + NADH + H+ (R00713, EC 1.2.1.16, 1.2.1.24). Catalysed by succinate-semialdehyde dehydrogenase / glutarate-semialdehyde dehydrogenase: H3L94_05605, H3L94_07625; succinate-semialdehyde dehydrogenase: H3L94_03845. Alternatively: Succinate semialdehyde + NADP+ + H2O <=> Succinate + NADPH + H+ (R00714, EC 1.2.1.16, 1.2.1.79). Catalysed by succinate-semialdehyde dehydrogenase / glutarate-semialdehyde dehydrogenase: H3L94_05605, H3L94_07625; succinate-semialdehyde dehydrogenase: H3L94_03845.

[Further reactions]
L-Glutamate <=> Ammonia + 2-Oxoglutarate. L-Glutamate + NAD+ + H2O <=> 2-Oxoglutarate + Ammonia + NADH + H+ (R00243, EC 1.4.1.2). Catalysed by glutamate dehydrogenase: H3L94_08445.
L-Glutamate <=> Ammonia + 2-Oxoglutarate. L-Glutamate + NADP+ + H2O <=> 2-Oxoglutarate + Ammonia + NADPH + H+ (R00248, EC 1.4.1.4). Catalysed by glutamate dehydrogenase (NADP+): gdhA (H3L94_06655).
L-Glutamate => L-Glutamine. ATP + L-Glutamate + Ammonia <=> ADP + Orthophosphate + L-Glutamine (R00253, EC 6.3.1.2). Catalysed by glutamine synthetase: H3L94_04745, glnA (H3L94_05195).
L-Glutamine => Ammonia + L-Glutamate. L-Glutamine + H2O <=> L-Glutamate + Ammonia (R00256, EC 6.3.5.5). Catalysed by carbamoyl-phosphate synthase large subunit: carB (H3L94_03070); carbamoyl-phosphate synthase small subunit: carA (H3L94_03795).
L-Glutamine => Carbamoyl phosphate. 2 ATP + L-Glutamine + HCO3- + H2O <=> 2 ADP + Orthophosphate + L-Glutamate + Carbamoyl phosphate (R00575, EC 6.3.5.5). Catalysed by carbamoyl-phosphate synthase large subunit: carB; carbamoyl-phosphate synthase small subunit: carA.
L-Glutamine => D-Glucosamine 6-phosphate. L-Glutamine + D-Fructose 6-phosphate <=> L-Glutamate + D-Glucosamine 6-phosphate (R00768, EC 2.6.1.16). Catalysed by glutamine---fructose-6-phosphate transaminase (isomerizing): glmS (H3L94_11715).
L-Glutamine => 5-Phosphoribosylamine. 5-Phosphoribosylamine + Diphosphate + L-Glutamate <=> L-Glutamine + 5-Phospho-alpha-D-ribose 1-diphosphate + H2O (R01072, EC 2.4.2.14). Catalysed by amidophosphoribosyltransferase: purF (H3L94_07270).
(S)-1-Pyrroline-5-carboxylate <=> L-Glutamate. (S)-1-Pyrroline-5-carboxylate + NAD+ + 2 H2O <=> L-Glutamate + NADH + H+ (R00707, EC 1.2.1.88). Catalysed by RHH-type transcriptional regulator, proline utilization regulon repressor / proline dehydrogenase / delta 1-pyrroline-5-carboxylate dehydrogenase: putA (H3L94_10630).
(S)-1-Pyrroline-5-carboxylate <=> L-Glutamate. (S)-1-Pyrroline-5-carboxylate + NADP+ + 2 H2O <=> L-Glutamate + NADPH + H+ (R00708, EC 1.2.1.88). Catalysed by RHH-type transcriptional regulator, proline utilization regulon repressor / proline dehydrogenase / delta 1-pyrroline-5-carboxylate dehydrogenase: putA.
L-Asparagine => L-Aspartate. L-Asparagine + H2O <=> L-Aspartate + Ammonia (R00485, EC 3.5.1.1). Catalysed by L-asparaginase: H3L94_07460.
L-Aspartate => N6-(1,2-Dicarboxyethyl)-AMP. GTP + IMP + L-Aspartate <=> GDP + Orthophosphate + N6-(1,2-Dicarboxyethyl)-AMP (R01135, EC 6.3.4.4). Catalysed by adenylosuccinate synthase: H3L94_05365.
N6-(1,2-Dicarboxyethyl)-AMP => Fumarate. N6-(1,2-Dicarboxyethyl)-AMP <=> Fumarate + AMP (R01083, EC 4.3.2.2). Catalysed by adenylosuccinate lyase: purB (H3L94_10975).
L-Aspartate => N-Carbamoyl-L-aspartate. Carbamoyl phosphate + L-Aspartate <=> Orthophosphate + N-Carbamoyl-L-aspartate (R01397, EC 2.1.3.2). Catalysed by aspartate carbamoyltransferase catalytic subunit: pyrB (H3L94_10450); aspartate carbamoyltransferase regulatory subunit: H3L94_10460.
L-Aspartate => N-(L-Arginino)succinate. ATP + L-Citrulline + L-Aspartate <=> AMP + Diphosphate + N-(L-Arginino)succinate (R01954, EC 6.3.4.5). Catalysed by argininosuccinate synthase: argG (H3L94_08500).
N-(L-Arginino)succinate => Fumarate. N-(L-Arginino)succinate <=> Fumarate + L-Arginine (R01086, EC 4.3.2.1). Catalysed by argininosuccinate lyase: argH (H3L94_04030).

Name of this pathway: Alanine, aspartate and glutamate metabolism - Neisseria shayeganii
KEGG pathway nsg00250
Class: Metabolism > Amino acid metabolism
